Heme biosynthesis in Vermiphilus pyriformis

Genome GCA_022559525.1 (Other_Bacteria); 2 of 14 orthologous groups present.

- GlnS, Glutamyl-tRNA synthetase (COG0008; EC 6.1.1.17): KG892_01330 (UNE35648.1, 469 aa), KG892_01900 (UNE35754.1, 113 aa), KG892_01905 (UNE35755.1, 375 aa)
- HemN, Coproporphyrinogen III oxidase, SAM-dependent (COG0635; EC 1.3.98.3): KG892_00025 (UNE35413.1, 392 aa)
Not found in this genome: HemA (COG0373), HemL (COG0001), HemB (COG0113), HemC (COG0181), HemD (COG1587), HemE (COG0407), HemF (COG0408), FldA (COG0716), HemY (COG1232), HemJ (COG1981), HemH (COG0276), CysG2 (COG1648)
